Protein export - Staphylococcus arlettae
KEGG pathway sarl03060
Organism: Staphylococcus arlettae (Prokaryotes > Bacteria > Bacilli > Staphylococcus)
Projected from a reference pathway through KEGG orthologs, so not all of it need apply to this organism.
Class: Genetic Information Processing > Folding, sorting and degradation

[Genes]
* secA1 (SAP2_20200): protein translocase subunit SecA 1 [K03070; EC 7.4.2.8]
* secE (SAP2_22970): preprotein translocase subunit SecE [K03073]
* secG (SAP2_19850): preprotein translocase subunit SecG [K03075]
* secY (SAP2_07550): preprotein translocase subunit SecY [K03076]
* SAP2_18480: signal peptidase I [K03100; EC 3.4.21.89]
* SAP2_18490: signal peptidase I [K03100; EC 3.4.21.89]
* SAP2_24420: signal peptidase I [K03100; EC 3.4.21.89]
* lspA (SAP2_16510): lipoprotein signal peptidase [K03101; EC 3.4.23.36]
* ffh (SAP2_16070): signal recognition particle protein [K03106; EC 3.6.5.4]
* ftsY (SAP2_16090): fused signal recognition particle receptor [K03110]
* SAP2_12150: preprotein translocase subunit YajC [K03210]
* yidC (SAP2_08590): YidC/Oxa1 family membrane protein insertase [K03217]
* SAP2_12160: SecD/SecF fusion protein [K12257]
